Organism: Homo sapiens
Evidence: text mining, prediction, high-throughput screens or automatic expansion of pathway diagrams; not curated as such by hand

Text-mined or predicted regulation:
1. Transcription factors without a cited paper, each regulates transcription of [this gene product]: ARID2, ARID3A, BACH1, BCL11A, BCL6, BHLHE40, CEBPD, CREB1, CREB3L1, CREM, CTCFL, CXXC4, E2F1, E2F6, E2F7, ELF1, ELK4, ESR2, ETV4, FOXP2, HBP1, HOXB7, IRF1, IRF2, KDM5B, KLF1, KLF13, KLF4, KLF5, MAF, MAX, MAZ, MNT, MXI1, MYB, MYC, MYCN, NFKB1, NR1H2, NRF1, PAX5, RXRA, SIX5, SMAD3, SMAD5, SOX9, SP1, SP4, SREBF1, TBP, TCF12, TCF3, TCF7L2, TFDP1, TGIF2, VDR, YY1, ZBED1, ZBTB33, ZBTB7A, ZC3H8, ZEB1, ZFX, ZHX1, ZHX2, ZKSCAN1, ZNF175, ZNF207, ZNF639 [ReMap, DoRothEA confidence D]; CEBPA, ESR1, FOS, FOXA1, FOXP1, HNF4A [PAZAR, DoRothEA confidence D]; CTCF, TFAP2C [ENCODE-proximal, PAZAR, DoRothEA confidence D]; E2F4, EGR1, ETS1, STAT1 [PAZAR, ReMap, DoRothEA confidence B]; NFYA [HOCOMOCO, ReMap, DoRothEA confidence C]; NFYB [HOCOMOCO, JASPAR, ReMap, DoRothEA confidence C]; RAD21, SMC3, TFAP2A [ENCODE-proximal]; RFX5, ZNF740 [ARACNe-GTEx, ReMap, DoRothEA confidence C]

Target: RHOF
Identifier: Q9HBH0
Protein name: Rho-related GTP-binding protein RhoF